Starch and sucrose metabolism - Mycobacterium paraintracellulare
KEGG pathway mir00500
Organism: Mycobacterium paraintracellulare (Prokaryotes > Bacteria > Actinomycetota > Mycobacterium)
The steps and any description are KEGG's general ones. This genome's genes are matched to them by orthology.
Class: Metabolism > Carbohydrate metabolism

[Glycogen biosynthesis, glucose-1P => glycogen/starch (module M00854, complete in this genome)]
Step 1: D-Glucose 1-phosphate => UDP-glucose. UTP + D-Glucose 1-phosphate <=> Diphosphate + UDP-glucose (R00289, EC 2.7.7.9). Catalysed by UTP--glucose-1-phosphate uridylyltransferase: OCQ_09850.
Step 2: UDP-glucose => Amylose. UDP-glucose + Amylose <=> UDP + Amylose (R00292, EC 2.4.1.11). Catalysed by glycogen synthase: OCQ_38210.
Step 3: From the substrate of step 1: D-Glucose 1-phosphate => ADP-glucose. ATP + D-Glucose 1-phosphate <=> Diphosphate + ADP-glucose (R00948, EC 2.7.7.27). Catalysed by glucose-1-phosphate adenylyltransferase: OCQ_12650.
Step 4: ADP-glucose => Amylose. Reaction R02421. No gene is listed for this step.
Step 5: Amylose <=> Starch (R02110, EC 2.4.1.18). Catalysed by 1,4-alpha-glucan branching enzyme: OCQ_13770; 1,4-alpha-glucan branching enzyme: OCQ_38200.

[Trehalose biosynthesis, D-glucose-1P => trehalose (module M00565, partly present)]
Step 1: D-Glucose 1-phosphate => ADP-glucose. Reaction R00948 (OCQ_12650), as in step 3 of module M00854.
Step 2: ADP-glucose => Amylose. Reaction R02421. No gene is listed for this step.
Step 3: Amylose => Starch. Reaction R02110 (OCQ_13770, OCQ_38200), as in step 5 of module M00854.
Step 4: Starch => Maltodextrin. Starch + n H2O <=> (n+1) Maltodextrin (R11261, EC 3.2.1.68). Catalysed by isoamylase: OCQ_31200, OCQ_40580.
Step 5: Maltodextrin <=> 1-alpha-D-[(1->4)-alpha-D-Glucosyl](n-1)-alpha-D-glucopyranoside (R01824, EC 5.4.99.15). Catalysed by (1->4)-alpha-D-glucan 1-alpha-D-glucosylmutase: OCQ_31210.
Step 6: 1-alpha-D-[(1->4)-alpha-D-Glucosyl](n-1)-alpha-D-glucopyranoside => alpha,alpha-Trehalose. 1-alpha-D-[(1->4)-alpha-D-Glucosyl](n-1)-alpha-D-glucopyranoside + H2O <=> alpha,alpha-Trehalose + Maltodextrin (R11256, EC 3.2.1.141). Catalysed by maltooligosyltrehalose trehalohydrolase: OCQ_31220.

[Glycogen degradation, glycogen => glucose-6P (module M00855, partly present)]
Step 1: Starch => D-Glucose 1-phosphate. Starch + Orthophosphate <=> Amylose + D-Glucose 1-phosphate (R02111, EC 2.4.1.1). Catalysed by glycogen phosphorylase: OCQ_13800; 4-alpha-glucanotransferase: OCQ_26220.
Step 2: D-Glucose 1-phosphate <=> D-Glucose 6-phosphate (R08639, EC 5.4.2.2). Catalysed by phosphoglucomutase: OCQ_39260.

[Further reactions]
- D-Glucose 1-phosphate => CDP-glucose. CTP + D-Glucose 1-phosphate <=> Diphosphate + CDP-glucose (R00956, EC 2.7.7.33). Catalysed by glucose-1-phosphate cytidylyltransferase: OCQ_31660.
- D-Glucose => D-Glucose 6-phosphate. ATP + D-Glucose <=> ADP + D-Glucose 6-phosphate (R00299, EC 2.7.1.2). Catalysed by glucokinase: OCQ_45190.
- alpha,alpha-Trehalose => D-Glucose. alpha,alpha-Trehalose + H2O <=> 2 D-Glucose (R00010, EC 3.2.1.28). Catalysed by alpha,alpha-trehalase: OCQ_16010.
- D-Glucose 6-phosphate <=> D-Fructose 6-phosphate (R00771, EC 5.3.1.9). Catalysed by glucose-6-phosphate isomerase: OCQ_09490.
- UDP-glucose + D-Glucose 6-phosphate => alpha,alpha'-Trehalose 6-phosphate. UDP-glucose + alpha-D-Glucose 6-phosphate <=> UDP + alpha,alpha'-Trehalose 6-phosphate (R02737, EC 2.4.1.15). Catalysed by trehalose 6-phosphate synthase: OCQ_05910.
- alpha,alpha'-Trehalose 6-phosphate => alpha,alpha-Trehalose. alpha,alpha'-Trehalose 6-phosphate + H2O <=> alpha,alpha-Trehalose + Orthophosphate (R02778, EC 3.1.3.12). Catalysed by trehalose 6-phosphate phosphatase: OCQ_43290.
- D-Glucose 1-phosphate + ADP-glucose => alpha-Maltose 1-phosphate. ADP-glucose + D-Glucose 1-phosphate <=> ADP + alpha-Maltose 1-phosphate (R11530, EC 2.4.1.342). Catalysed by alpha-maltose-1-phosphate synthase: OCQ_12640.
- alpha-Maltose 1-phosphate => Amylose. alpha-Maltose 1-phosphate + Amylose(n) <=> Orthophosphate + Amylose(n+2) (R09994, EC 2.4.99.16). Catalysed by starch synthase (maltosyl-transferring): OCQ_13780.
- Cellobiose => D-Glucose. Cellobiose + H2O <=> 2 D-Glucose (R00306, EC 3.2.1.21). Catalysed by beta-glucosidase: OCQ_50120.
- Cellulose => Cellodextrin. Cellulose + H2O <=> Cellulose + Cellodextrin (R11307, EC 3.2.1.4). Catalysed by endoglucanase: OCQ_02840.
- Cellodextrin => Cellobiose + D-Glucose. Cellodextrin + (n-2) H2O <=> (n-2) D-Glucose + Cellobiose (R02887, EC 3.2.1.21). Catalysed by beta-glucosidase: OCQ_50120.
- Cellodextrin <=> Cellobiose (R11308, EC 3.2.1.4). Catalysed by endoglucanase: OCQ_02840.
- Starch <=> Dextrin + Maltose (R02112, EC 3.2.1.1, 3.2.1.133). Catalysed by cyclomaltodextrinase / maltogenic alpha-amylase / neopullulanase: OCQ_25270; maltose alpha-D-glucosyltransferase / alpha-amylase: OCQ_51150.
- Maltose => D-Glucose. Maltose + H2O <=> 2 D-Glucose (R00028, EC 3.2.1.20). Catalysed by alpha-glucosidase: OCQ_15250.
- Maltose <=> alpha,alpha-Trehalose (R01557, EC 5.4.99.16). Catalysed by maltose alpha-D-glucosyltransferase / alpha-amylase: OCQ_51150.
- Maltose => D-Glucose + Amylose. Amylose + n D-Glucose <=> n Maltose (R05196, EC 2.4.1.25). Catalysed by 4-alpha-glucanotransferase: OCQ_26220.
- Maltose => alpha-Maltose 1-phosphate. ATP + Maltose <=> ADP + alpha-Maltose 1-phosphate (R09945, EC 2.7.1.175). Catalysed by maltokinase: OCQ_51140.
- Cyclomaltodextrin => Maltodextrin. Cyclomaltodextrin + H2O <=> Maltodextrin (R03122, EC 3.2.1.54). Catalysed by cyclomaltodextrinase / maltogenic alpha-amylase / neopullulanase: OCQ_25270.
- Maltodextrin => Maltose. Maltodextrin + H2O <=> Maltose (R11262, EC 3.2.1.1, 3.2.1.133). Catalysed by cyclomaltodextrinase / maltogenic alpha-amylase / neopullulanase: OCQ_25270; maltose alpha-D-glucosyltransferase / alpha-amylase: OCQ_51150.
- Sucrose => D-Glucose + D-Fructose. Sucrose + H2O <=> D-Fructose + D-Glucose (R00801, EC 3.2.1.20). Catalysed by alpha-glucosidase: OCQ_15250.
- D-Fructose => D-Fructose 6-phosphate. ATP + D-Fructose <=> ADP + D-Fructose 6-phosphate (R00760, EC 2.7.1.4). Catalysed by fructokinase: OCQ_09370.
- beta-D-Glucoside => D-Glucose. beta-D-Glucoside + H2O <=> D-Glucose + ROH (R03527, EC 3.2.1.21). Catalysed by beta-glucosidase: OCQ_50120.

[Modules complete in this genome]
- Glycogen biosynthesis, glucose-1P => glycogen/starch (M00854)
